Organism: Mus musculus (translated from human by orthology)

Regulation collected from pathway and interaction resources:
- Il25 (Interleukin-25) activates [this gene product] [CellTalkDB, EMBRACE, Fantom5, Guide2Pharma, HINT, HPMR, HPRD, ICELLNET, InnateDB, Ramilowski2015, UniProt, Wang, connectomeDB2020, iTALK; PMID 1105859711058590, 11058597, 35863378, 24011563, 19838198]
- Il17b (Interleukin-17B) activates [this gene product] [CellChatDB, CellTalkDB, Fantom5, Guide2Pharma, HINT, HPMR, HPRD, ICELLNET, InnateDB, KEGG, Kirouac2010, Ramilowski2015, SIGNOR, UniProt, Wang, connectomeDB2020, iTALK; PMID 1074988710749880, 10749887, 11058597, 24011563]
- Map3k21 (Mitogen-activated protein kinase kinase kinase 21) acts on [this gene product] [PhosphoSite; PMID 33658352]
- Signalling regulators without a cited paper, each activates [this gene product]: Uhrf2 [KEGG]
- Meis2 (Homeobox protein Meis2) induces transcription of [this gene product] [TRRUST, DoRothEA confidence D; PMID 25043012]
- Phosphorylation at Tyr444 by Map3k21 [PhosphoSite]

Target: Il17rb
Identifier: Q9JIP3
Protein name: Interleukin-17 receptor B